One subsystem of ecModel_batch (Yeast-Species-GEMs, ec_Kluyveromyces_lactis_GEM), a genome-scale metabolic model of Kluyveromyces lactis: 36 reactions and 37 genes.

1. arginyl-tRNA synthetase, EC 6.1.1.19
   ATP + L-arginine + tRNA(Arg) => AMP + Arg-tRNA(Arg) + diphosphate  (cytoplasm)
   Genes: YDR341C

2. arginyl-tRNA synthetase, EC 6.1.1.19
   ATP + L-arginine + tRNA(Arg) => AMP + Arg-tRNA(Arg) + diphosphate  (mitochondrion)
   Genes: KLLA0_A07040g

3. Asparaginyl-tRNA synthetase, EC 6.1.1.22
   ATP + L-asparagine + tRNA(Asn) => AMP + Asn-tRNA(Asn) + diphosphate  (cytoplasm)
   Genes: DED81

4. asparaginyl-tRNA synthetase, miotchondrial, EC 6.1.1.22
   ATP + L-asparagine + tRNA(Asn) => AMP + Asn-tRNA(Asn) + diphosphate  (mitochondrion)
   Genes: SLM5

5. Aspartyl-tRNA synthetase, EC 6.1.1.12
   ATP + L-aspartate + tRNA(Asp) => AMP + Asp-tRNA(Asp) + diphosphate  (cytoplasm)
   Genes: DPS1

6. Aspartyl-tRNA synthetase, EC 6.1.1.12
   ATP + L-aspartate + tRNA(Asp) => AMP + Asp-tRNA(Asp) + diphosphate  (mitochondrion)
   Genes: MSD1

7. cysteinyl-tRNA synthetase, EC 6.1.1.16
   ATP + L-cysteine + tRNA(Cys) => AMP + Cys-tRNA(Cys) + diphosphate  (cytoplasm)
   Genes: YNL247W

8. glutaminyl-tRNA synthetase, EC 6.1.1.18
   ATP + L-glutamine + tRNA(Gln) => AMP + diphosphate + Gln-tRNA(Gln)  (cytoplasm)
   Genes: GLN4

9. glutamyl-tRNA synthetase, EC 6.1.1.17
   ATP + L-glutamate + tRNA(Glu) => AMP + diphosphate + Glu-tRNA(Glu)  (cytoplasm)
   Genes: GUS1

10. glutamyl-tRNA synthetase, EC 6.1.1.17
   ATP + L-glutamate + tRNA(Glu) => AMP + diphosphate + Glu-tRNA(Glu)  (mitochondrion)
   Genes: MSE1

11. glycyl-tRNA synthetase, EC 6.1.1.14
   ATP + L-glycine + tRNA(Gly) => AMP + diphosphate + Gly-tRNA(Gly)  (cytoplasm)
   Genes: GRS1 or GRS2

12. histidyl-tRNA synthetase, EC 6.1.1.21
   ATP + L-histidine + tRNA(His) => AMP + diphosphate + His-tRNA(His)  (cytoplasm)
   Genes: HTS1

13. histidyl-tRNA synthetase, EC 6.1.1.21
   ATP + L-histidine + tRNA(His) => AMP + diphosphate + His-tRNA(His)  (mitochondrion)
   Genes: HTS1

14. isoleucyl-tRNA synthetase, EC 6.1.1.5
   ATP + L-isoleucine + tRNA(Ile) => AMP + diphosphate + Ile-tRNA(Ile)  (cytoplasm)
   Genes: ILS1

15. isoleucyl-tRNA synthetase, EC 6.1.1.5
   ATP + L-isoleucine + tRNA(Ile) => AMP + diphosphate + Ile-tRNA(Ile)  (mitochondrion)
   Genes: ISM1

16. leucyl-tRNA synthetase, EC 6.1.1.4
   ATP + L-leucine + tRNA(Leu) => AMP + diphosphate + Leu-tRNA(Leu)  (cytoplasm)
   Genes: CDC60

17. leucyl-tRNA synthetase, EC 6.1.1.4
   ATP + L-leucine + tRNA(Leu) => AMP + diphosphate + Leu-tRNA(Leu)  (mitochondrion)
   Genes: NAM2

18. methionyl-tRNA synthetase, EC 6.1.1.10
   ATP + L-methionine + tRNA(Met) => AMP + diphosphate + Met-tRNA(Met)  (cytoplasm)
   Genes: MES1

19. methionyl-tRNA synthetase, EC 6.1.1.10
   ATP + L-methionine + tRNA(Met) => AMP + diphosphate + Met-tRNA(Met)  (mitochondrion)
   Genes: MSM1

20. methionyl-tRNA formyltransferase, EC 2.1.2.9
   10-formyl-THF + Met-tRNA(Met) => fMet-tRNA(fMet) + H+ + THF  (mitochondrion)
   Genes: FMT1

21. phenylalanyl-tRNA synthetase, EC 6.1.1.20
   ATP + L-phenylalanine + tRNA(Phe) => AMP + diphosphate + Phe-tRNA(Phe)  (cytoplasm)
   Genes: FRS2 and FRS1

22. phenylalanyl-tRNA synthetase, EC 6.1.1.20
   ATP + L-phenylalanine + tRNA(Phe) => AMP + diphosphate + Phe-tRNA(Phe)  (mitochondrion)
   Genes: MSF1

23. prolyl-tRNA synthetase, EC 6.1.1.15
   ATP + L-proline + tRNA(Pro) => AMP + diphosphate + H+ + Pro-tRNA(Pro)  (cytoplasm)
   Genes: KLLA0_A08448g

24. seryl-tRNA synthetase, EC 6.1.1.11
   ATP + L-serine + tRNA(Ser) => AMP + diphosphate + Ser-tRNA(Ser)  (cytoplasm)
   Genes: SES1 or DIA4

25. threonyl-tRNA synthetase, EC 6.1.1.3
   ATP + L-threonine + tRNA(Thr) => AMP + diphosphate + Thr-tRNA(Thr)  (cytoplasm)
   Genes: THS1

26. threonyl-tRNA synthetase, EC 6.1.1.3
   ATP + L-threonine + tRNA(Thr) => AMP + diphosphate + Thr-tRNA(Thr)  (mitochondrion)
   Genes: MST1

27. tryptophanyl-tRNA synthetase, EC 6.1.1.2
   ATP + L-tryptophan + tRNA(Trp) => AMP + diphosphate + Trp-tRNA(Trp)  (cytoplasm)
   Genes: WRS1

28. tryptophanyl-tRNA synthetase, EC 6.1.1.2
   ATP + L-tryptophan + tRNA(Trp) => AMP + diphosphate + Trp-tRNA(Trp)  (mitochondrion)
   Genes: MSW1

29. valyl-tRNA synthetase, EC 6.1.1.9
   ATP + L-valine + tRNA(Val) => AMP + diphosphate + Val-tRNA(Val)  (cytoplasm)
   Genes: VAS1

30. valyl-tRNA synthetase, EC 6.1.1.9
   ATP + L-valine + tRNA(Val) => AMP + diphosphate + Val-tRNA(Val)  (mitochondrion)
   Genes: VAS1

31. alanyl-tRNA synthetase (No1)
   ATP + L-alanine + tRNA(Ala) + 2.3148e-06 prot_Q6CLJ9 => Ala-tRNA(Ala) + AMP + diphosphate  (cytoplasm)
   Genes: ALA1

32. amidase (No1)
   4-guanidinobutanamide + H2O + 2.354e-05 prot_Q6CXA9 => 4-guanidinobutanoic acid + ammonium  (cytoplasm)
   Genes: HER2

33. lysyl-tRNA synthetase (No1)
   ATP + L-lysine + tRNA(Lys) + 6.0783e-06 prot_Q6CJI5 => AMP + diphosphate + Lys-tRNA(Lys)  (cytoplasm)
   Genes: KRS1

34. lysyl-tRNA synthetase (No1)
   ATP [mitochondrion] + L-lysine [mitochondrion] + tRNA(Lys) [mitochondrion] + 6.0783e-06 prot_Q6CL92 [cytoplasm] => AMP [mitochondrion] + diphosphate [mitochondrion] + Lys-tRNA(Lys) [mitochondrion]
   Genes: MSK1

35. tyrosyl-tRNA synthetase (No1)
   ATP + L-tyrosine + tRNA(Tyr) + 6.0386e-05 prot_Q6CJW8 => AMP + diphosphate + Tyr-tRNA(Tyr)  (cytoplasm)
   Genes: TYS1

36. tyrosyl-tRNA synthetase (No1)
   ATP [mitochondrion] + L-tyrosine [mitochondrion] + tRNA(Tyr) [mitochondrion] + 6.0386e-05 prot_Q6CLZ5 [cytoplasm] => AMP [mitochondrion] + diphosphate [mitochondrion] + Tyr-tRNA(Tyr) [mitochondrion]
   Genes: MSY1

Genes: YDR341C, KLLA0_A07040g, DED81, SLM5, DPS1, MSD1, YNL247W, GLN4, GUS1, MSE1, GRS1, GRS2, HTS1, ILS1, ISM1, CDC60, NAM2, FMT1, MES1, MSM1, FRS2, FRS1, MSF1, KLLA0_A08448g, SES1, DIA4, THS1, MST1, WRS1, MSW1, VAS1, ALA1, HER2, KRS1, MSK1, TYS1, MSY1

Subsystem: Aminoacyl-tRNA biosynthesis